Organism: Panicum virgatum
Source: PlantRegMap (part 1 of 2)

Genes with the motif in their promoter (2369):
Pavir.1KG004400 Pavir.1KG006800 Pavir.1KG009200 Pavir.1KG011800 Pavir.1KG012000 Pavir.1KG012100 Pavir.1KG016000 Pavir.1KG026900 Pavir.1KG033400 Pavir.1KG035600 Pavir.1KG038500 Pavir.1KG042800 Pavir.1KG045000 Pavir.1KG053300 Pavir.1KG053500 Pavir.1KG055400 Pavir.1KG063800 Pavir.1KG079100 Pavir.1KG079800 Pavir.1KG082100 Pavir.1KG087100 Pavir.1KG088100 Pavir.1KG104000 Pavir.1KG105800 Pavir.1KG105900
Pavir.1KG117400 Pavir.1KG117900 Pavir.1KG118000 Pavir.1KG118500 Pavir.1KG135400 Pavir.1KG142600 Pavir.1KG144400 Pavir.1KG146500 Pavir.1KG147800 Pavir.1KG149700 Pavir.1KG150200 Pavir.1KG151300 Pavir.1KG151400 Pavir.1KG165200 Pavir.1KG168200 Pavir.1KG173900 Pavir.1KG175900 Pavir.1KG177900 Pavir.1KG187100 Pavir.1KG190100 Pavir.1KG191700 Pavir.1KG196700 Pavir.1KG197600 Pavir.1KG199400 Pavir.1KG204700
Pavir.1KG204800 Pavir.1KG208200 Pavir.1KG217700 Pavir.1KG218900 Pavir.1KG225600 Pavir.1KG226200 Pavir.1KG227300 Pavir.1KG228600 Pavir.1KG234500 Pavir.1KG237100 Pavir.1KG238000 Pavir.1KG241200 Pavir.1KG246600 Pavir.1KG253000 Pavir.1KG254600 Pavir.1KG255200 Pavir.1KG255600 Pavir.1KG257700 Pavir.1KG262700 Pavir.1KG263500 Pavir.1KG266000 Pavir.1KG269900 Pavir.1KG291100 Pavir.1KG299700 Pavir.1KG310400
Pavir.1KG314100 Pavir.1KG317300 Pavir.1KG325400 Pavir.1KG330500 Pavir.1KG334100 Pavir.1KG337800 Pavir.1KG341200 Pavir.1KG342700 Pavir.1KG344600 Pavir.1KG347600 Pavir.1KG348100 Pavir.1KG350200 Pavir.1KG350300 Pavir.1KG352900 Pavir.1KG353500 Pavir.1KG353900 Pavir.1KG354500 Pavir.1KG357800 Pavir.1KG358800 Pavir.1KG361800 Pavir.1KG365100 Pavir.1KG365200 Pavir.1KG367500 Pavir.1KG372000 Pavir.1KG374900
Pavir.1KG378800 Pavir.1KG381900 Pavir.1KG385300 Pavir.1KG387100 Pavir.1KG392500 Pavir.1KG393300 Pavir.1KG394300 Pavir.1KG413300 Pavir.1KG420600 Pavir.1KG426200 Pavir.1KG443300 Pavir.1KG449400 Pavir.1KG451600 Pavir.1KG459900 Pavir.1KG473000 Pavir.1KG477000 Pavir.1KG477600 Pavir.1KG477800 Pavir.1KG486800 Pavir.1KG487000 Pavir.1KG498600 Pavir.1KG499300 Pavir.1KG500400 Pavir.1KG512500 Pavir.1KG520700
Pavir.1KG524400 Pavir.1KG527800 Pavir.1KG535000 Pavir.1KG537000 Pavir.1KG542500 Pavir.1KG549500 Pavir.1KG556100 Pavir.1KG556200 Pavir.1KG558000 Pavir.1NG006200 Pavir.1NG008700 Pavir.1NG012700 Pavir.1NG014300 Pavir.1NG015700 Pavir.1NG024800 Pavir.1NG026400 Pavir.1NG028500 Pavir.1NG032500 Pavir.1NG032700 Pavir.1NG040600 Pavir.1NG043700 Pavir.1NG067900 Pavir.1NG076500 Pavir.1NG077000 Pavir.1NG084900
Pavir.1NG088100 Pavir.1NG088700 Pavir.1NG090100 Pavir.1NG106500 Pavir.1NG111700 Pavir.1NG121300 Pavir.1NG128600 Pavir.1NG134900 Pavir.1NG139400 Pavir.1NG146400 Pavir.1NG148900 Pavir.1NG151200 Pavir.1NG154400 Pavir.1NG160000 Pavir.1NG160200 Pavir.1NG161800 Pavir.1NG184300 Pavir.1NG188500 Pavir.1NG196100 Pavir.1NG200000 Pavir.1NG203000 Pavir.1NG205500 Pavir.1NG210800 Pavir.1NG213100 Pavir.1NG213800
Pavir.1NG214300 Pavir.1NG217100 Pavir.1NG221200 Pavir.1NG223800 Pavir.1NG227100 Pavir.1NG228400 Pavir.1NG232500 Pavir.1NG232600 Pavir.1NG235200 Pavir.1NG237800 Pavir.1NG254100 Pavir.1NG254500 Pavir.1NG254600 Pavir.1NG255200 Pavir.1NG257200 Pavir.1NG259600 Pavir.1NG269600 Pavir.1NG271400 Pavir.1NG280100 Pavir.1NG283100 Pavir.1NG288100 Pavir.1NG291000 Pavir.1NG294300 Pavir.1NG297200 Pavir.1NG298600
Pavir.1NG301900 Pavir.1NG321700 Pavir.1NG324900 Pavir.1NG326000 Pavir.1NG341800 Pavir.1NG344700 Pavir.1NG344900 Pavir.1NG345000 Pavir.1NG346300 Pavir.1NG352200 Pavir.1NG357200 Pavir.1NG362900 Pavir.1NG363700 Pavir.1NG364700 Pavir.1NG366800 Pavir.1NG368400 Pavir.1NG372300 Pavir.1NG382300 Pavir.1NG394200 Pavir.1NG394800 Pavir.1NG399200 Pavir.1NG407200 Pavir.1NG410500 Pavir.1NG430900 Pavir.1NG443400
Pavir.1NG446700 Pavir.1NG453300 Pavir.1NG459900 Pavir.1NG466000 Pavir.1NG481300 Pavir.1NG485500 Pavir.1NG486500 Pavir.1NG494200 Pavir.1NG494400 Pavir.1NG507100 Pavir.1NG520400 Pavir.1NG523100 Pavir.1NG524100 Pavir.1NG529200 Pavir.1NG529900 Pavir.1NG530000 Pavir.1NG531600 Pavir.1NG532600 Pavir.1NG534100 Pavir.1NG542200 Pavir.1NG545800 Pavir.1NG545900 Pavir.1NG546200 Pavir.1NG553500 Pavir.1NG553900
Pavir.1NG555200 Pavir.1NG557100 Pavir.1NG558600 Pavir.1NG558700 Pavir.1NG562400 Pavir.1NG562600 Pavir.1NG563900 Pavir.1NG564200 Pavir.1NG564500 Pavir.2KG003200 Pavir.2KG003500 Pavir.2KG004200 Pavir.2KG009200 Pavir.2KG009600 Pavir.2KG010100 Pavir.2KG011300 Pavir.2KG012600 Pavir.2KG018600 Pavir.2KG031100 Pavir.2KG043200 Pavir.2KG045900 Pavir.2KG046800 Pavir.2KG056500 Pavir.2KG056600 Pavir.2KG060300
Pavir.2KG069900 Pavir.2KG075000 Pavir.2KG080500 Pavir.2KG085600 Pavir.2KG087200 Pavir.2KG088900 Pavir.2KG094400 Pavir.2KG100400 Pavir.2KG100700 Pavir.2KG101300 Pavir.2KG103200 Pavir.2KG106700 Pavir.2KG109700 Pavir.2KG109800 Pavir.2KG111800 Pavir.2KG114400 Pavir.2KG116300 Pavir.2KG118400 Pavir.2KG118900 Pavir.2KG121200 Pavir.2KG130600 Pavir.2KG133500 Pavir.2KG148200 Pavir.2KG149500 Pavir.2KG155100
Pavir.2KG170100 Pavir.2KG172800 Pavir.2KG173100 Pavir.2KG182500 Pavir.2KG187700 Pavir.2KG189600 Pavir.2KG192200 Pavir.2KG194000 Pavir.2KG196400 Pavir.2KG197900 Pavir.2KG200000 Pavir.2KG201300 Pavir.2KG207500 Pavir.2KG210100 Pavir.2KG212200 Pavir.2KG215800 Pavir.2KG219000 Pavir.2KG220600 Pavir.2KG227000 Pavir.2KG253200 Pavir.2KG255400 Pavir.2KG257400 Pavir.2KG261400 Pavir.2KG262100 Pavir.2KG263600
Pavir.2KG267600 Pavir.2KG268100 Pavir.2KG273300 Pavir.2KG277900 Pavir.2KG278800 Pavir.2KG280100 Pavir.2KG286000 Pavir.2KG286100 Pavir.2KG288300 Pavir.2KG288500 Pavir.2KG288600 Pavir.2KG289400 Pavir.2KG292400 Pavir.2KG294500 Pavir.2KG295000 Pavir.2KG296300 Pavir.2KG298400 Pavir.2KG307100 Pavir.2KG308700 Pavir.2KG311700 Pavir.2KG324900 Pavir.2KG334400 Pavir.2KG336100 Pavir.2KG337600 Pavir.2KG341700
Pavir.2KG343600 Pavir.2KG355600 Pavir.2KG357900 Pavir.2KG361900 Pavir.2KG367900 Pavir.2KG369500 Pavir.2KG371800 Pavir.2KG379200 Pavir.2KG382100 Pavir.2KG382200 Pavir.2KG383200 Pavir.2KG388500 Pavir.2KG389900 Pavir.2KG394400 Pavir.2KG399100 Pavir.2KG402100 Pavir.2KG412200 Pavir.2KG419900 Pavir.2KG420200 Pavir.2KG440800 Pavir.2KG442800 Pavir.2KG443200 Pavir.2KG448700 Pavir.2KG457000 Pavir.2KG457200
Pavir.2KG471700 Pavir.2KG474500 Pavir.2KG475400 Pavir.2KG480300 Pavir.2KG482500 Pavir.2KG484600 Pavir.2KG485000 Pavir.2KG490300 Pavir.2KG492000 Pavir.2KG499600 Pavir.2KG502400 Pavir.2KG503700 Pavir.2KG505500 Pavir.2KG508300 Pavir.2KG512600 Pavir.2KG513600 Pavir.2KG515900 Pavir.2KG536400 Pavir.2KG540200 Pavir.2KG540700 Pavir.2KG541100 Pavir.2KG544300 Pavir.2KG544600 Pavir.2KG545300 Pavir.2KG552700
Pavir.2KG560300 Pavir.2KG564000 Pavir.2KG565100 Pavir.2KG566800 Pavir.2KG572200 Pavir.2KG573400 Pavir.2KG585600 Pavir.2KG588300 Pavir.2KG588600 Pavir.2KG596300 Pavir.2NG021200 Pavir.2NG022400 Pavir.2NG023100 Pavir.2NG027800 Pavir.2NG030700 Pavir.2NG032100 Pavir.2NG037400 Pavir.2NG043100 Pavir.2NG044200 Pavir.2NG049900 Pavir.2NG053900 Pavir.2NG055300 Pavir.2NG055400 Pavir.2NG056400 Pavir.2NG060200
Pavir.2NG061000 Pavir.2NG065200 Pavir.2NG073400 Pavir.2NG083200 Pavir.2NG092000 Pavir.2NG093400 Pavir.2NG096000 Pavir.2NG096700 Pavir.2NG096900 Pavir.2NG100900 Pavir.2NG103700 Pavir.2NG105000 Pavir.2NG115400 Pavir.2NG116200 Pavir.2NG116500 Pavir.2NG121600 Pavir.2NG123200 Pavir.2NG125700 Pavir.2NG128400 Pavir.2NG136000 Pavir.2NG160500 Pavir.2NG171700 Pavir.2NG176900 Pavir.2NG184800 Pavir.2NG186600
Pavir.2NG195200 Pavir.2NG197800 Pavir.2NG198500 Pavir.2NG212500 Pavir.2NG226300 Pavir.2NG232500 Pavir.2NG234300 Pavir.2NG235000 Pavir.2NG235100 Pavir.2NG241500 Pavir.2NG245600 Pavir.2NG245900 Pavir.2NG254000 Pavir.2NG259300 Pavir.2NG268400 Pavir.2NG272400 Pavir.2NG274600 Pavir.2NG276900 Pavir.2NG278700 Pavir.2NG282000 Pavir.2NG287300 Pavir.2NG291500 Pavir.2NG303100 Pavir.2NG328300 Pavir.2NG341900
Pavir.2NG347800 Pavir.2NG355600 Pavir.2NG355800 Pavir.2NG356000 Pavir.2NG367700 Pavir.2NG372200 Pavir.2NG376300 Pavir.2NG377200 Pavir.2NG380100 Pavir.2NG382700 Pavir.2NG387700 Pavir.2NG388800 Pavir.2NG389200 Pavir.2NG392900 Pavir.2NG398400 Pavir.2NG403600 Pavir.2NG408800 Pavir.2NG410800 Pavir.2NG431700 Pavir.2NG439000 Pavir.2NG440100 Pavir.2NG456500 Pavir.2NG457700 Pavir.2NG459700 Pavir.2NG461900
Pavir.2NG465900 Pavir.2NG476200 Pavir.2NG477900 Pavir.2NG478200 Pavir.2NG481800 Pavir.2NG487300 Pavir.2NG487500 Pavir.2NG487900 Pavir.2NG488900 Pavir.2NG492000 Pavir.2NG492400 Pavir.2NG501900 Pavir.2NG502900 Pavir.2NG505100 Pavir.2NG505500 Pavir.2NG509500 Pavir.2NG512600 Pavir.2NG514700 Pavir.2NG526300 Pavir.2NG529600 Pavir.2NG537300 Pavir.2NG537500 Pavir.2NG547400 Pavir.2NG549400 Pavir.2NG549900
Pavir.2NG559100 Pavir.2NG561800 Pavir.2NG562600 Pavir.2NG571700 Pavir.2NG574100 Pavir.2NG585600 Pavir.2NG587100 Pavir.2NG590000 Pavir.2NG590700 Pavir.2NG592500 Pavir.2NG598900 Pavir.2NG609500 Pavir.2NG610300 Pavir.2NG613300 Pavir.2NG616600 Pavir.2NG624500 Pavir.2NG626600 Pavir.2NG637200 Pavir.2NG637500 Pavir.2NG643800 Pavir.2NG645800 Pavir.2NG646800 Pavir.2NG650700 Pavir.3KG018100 Pavir.3KG019400
Pavir.3KG024500 Pavir.3KG030400 Pavir.3KG034600 Pavir.3KG042500 Pavir.3KG044000 Pavir.3KG044600 Pavir.3KG049700 Pavir.3KG052400 Pavir.3KG059500 Pavir.3KG060200 Pavir.3KG062200 Pavir.3KG062300 Pavir.3KG062400 Pavir.3KG064700 Pavir.3KG083200 Pavir.3KG089000 Pavir.3KG096900 Pavir.3KG097700 Pavir.3KG099700 Pavir.3KG112300 Pavir.3KG114900 Pavir.3KG120300 Pavir.3KG125700 Pavir.3KG126600 Pavir.3KG127700
Pavir.3KG130000 Pavir.3KG131100 Pavir.3KG138600 Pavir.3KG142000 Pavir.3KG145700 Pavir.3KG148600 Pavir.3KG150500 Pavir.3KG156400 Pavir.3KG158800 Pavir.3KG161900 Pavir.3KG175900 Pavir.3KG181400 Pavir.3KG188300 Pavir.3KG188900 Pavir.3KG189100 Pavir.3KG191700 Pavir.3KG195000 Pavir.3KG197500 Pavir.3KG198800 Pavir.3KG201900 Pavir.3KG205200 Pavir.3KG217800 Pavir.3KG225000 Pavir.3KG228300 Pavir.3KG235200
Pavir.3KG241300 Pavir.3KG246600 Pavir.3KG250300 Pavir.3KG250600 Pavir.3KG251900 Pavir.3KG253700 Pavir.3KG257700 Pavir.3KG258400 Pavir.3KG267100 Pavir.3KG268900 Pavir.3KG271000 Pavir.3KG280100 Pavir.3KG285300 Pavir.3KG289100 Pavir.3KG299100 Pavir.3KG299300 Pavir.3KG299400 Pavir.3KG303500 Pavir.3KG307400 Pavir.3KG310300 Pavir.3KG313500 Pavir.3KG325800 Pavir.3KG326000 Pavir.3KG328700 Pavir.3KG328900
Pavir.3KG335200 Pavir.3KG359300 Pavir.3KG362300 Pavir.3KG365800 Pavir.3KG371200 Pavir.3KG371400 Pavir.3KG377600 Pavir.3KG378700 Pavir.3KG379000 Pavir.3KG381700 Pavir.3KG383200 Pavir.3KG383600 Pavir.3KG383800 Pavir.3KG388900 Pavir.3KG389000 Pavir.3KG389700 Pavir.3KG395100 Pavir.3KG419400 Pavir.3KG427800 Pavir.3KG432400 Pavir.3KG444900 Pavir.3KG450000 Pavir.3KG451300 Pavir.3KG452100 Pavir.3KG454400
Pavir.3KG462500 Pavir.3KG472200 Pavir.3KG475600 Pavir.3KG477900 Pavir.3KG481200 Pavir.3KG482200 Pavir.3KG483900 Pavir.3KG486200 Pavir.3KG489100 Pavir.3KG499600 Pavir.3KG506200 Pavir.3KG506500 Pavir.3KG511800 Pavir.3KG520700 Pavir.3KG523400 Pavir.3KG534900 Pavir.3KG535700 Pavir.3KG538400 Pavir.3KG545500 Pavir.3KG552300 Pavir.3KG554600 Pavir.3KG557000 Pavir.3KG565600 Pavir.3KG566300 Pavir.3KG574000
Pavir.3KG576900 Pavir.3NG001500 Pavir.3NG002100 Pavir.3NG004900 Pavir.3NG009600 Pavir.3NG015000 Pavir.3NG017700 Pavir.3NG025500 Pavir.3NG026800 Pavir.3NG031300 Pavir.3NG031400 Pavir.3NG034200 Pavir.3NG036900 Pavir.3NG039700 Pavir.3NG040900 Pavir.3NG042300 Pavir.3NG043700 Pavir.3NG045300 Pavir.3NG045400 Pavir.3NG058600 Pavir.3NG067100 Pavir.3NG067700 Pavir.3NG075900 Pavir.3NG079400 Pavir.3NG082300
Pavir.3NG092700 Pavir.3NG094900 Pavir.3NG103400 Pavir.3NG114500 Pavir.3NG116300 Pavir.3NG117300 Pavir.3NG118900 Pavir.3NG119500 Pavir.3NG120100 Pavir.3NG122900 Pavir.3NG130000 Pavir.3NG142400 Pavir.3NG154400 Pavir.3NG167900 Pavir.3NG175400 Pavir.3NG178600 Pavir.3NG180200 Pavir.3NG181800 Pavir.3NG184800 Pavir.3NG186900 Pavir.3NG201200 Pavir.3NG204000 Pavir.3NG206900 Pavir.3NG207000 Pavir.3NG213800
Pavir.3NG216700 Pavir.3NG220300 Pavir.3NG222400 Pavir.3NG223100 Pavir.3NG226700 Pavir.3NG227200 Pavir.3NG229100 Pavir.3NG229300 Pavir.3NG231700 Pavir.3NG231800 Pavir.3NG237300 Pavir.3NG240700 Pavir.3NG240800 Pavir.3NG245100 Pavir.3NG246500 Pavir.3NG250400 Pavir.3NG260800 Pavir.3NG262000 Pavir.3NG264100 Pavir.3NG266500 Pavir.3NG272600 Pavir.3NG273500 Pavir.3NG283000 Pavir.3NG292000 Pavir.3NG293000
Pavir.3NG299500 Pavir.3NG304400 Pavir.3NG304600 Pavir.3NG309200 Pavir.3NG326300 Pavir.4KG000400 Pavir.4KG001900 Pavir.4KG002900 Pavir.4KG004500 Pavir.4KG004600 Pavir.4KG005400 Pavir.4KG008700 Pavir.4KG014500 Pavir.4KG017200 Pavir.4KG019100 Pavir.4KG019300 Pavir.4KG026400 Pavir.4KG030700 Pavir.4KG032500 Pavir.4KG041500 Pavir.4KG045000 Pavir.4KG046800 Pavir.4KG056000 Pavir.4KG057700 Pavir.4KG058700
Pavir.4KG060100 Pavir.4KG062700 Pavir.4KG082500 Pavir.4KG083100 Pavir.4KG088200 Pavir.4KG089100 Pavir.4KG098000 Pavir.4KG100200 Pavir.4KG107000 Pavir.4KG107100 Pavir.4KG110600 Pavir.4KG113900 Pavir.4KG116600 Pavir.4KG118000 Pavir.4KG118100 Pavir.4KG121200 Pavir.4KG123500 Pavir.4KG131700 Pavir.4KG142700 Pavir.4KG142800 Pavir.4KG147000 Pavir.4KG150100 Pavir.4KG159500 Pavir.4KG163300 Pavir.4KG164300
Pavir.4KG167000 Pavir.4KG170800 Pavir.4KG171200 Pavir.4KG173200 Pavir.4KG182900 Pavir.4KG185400 Pavir.4KG190800 Pavir.4KG193800 Pavir.4KG199100 Pavir.4KG199800 Pavir.4KG202400 Pavir.4KG203000 Pavir.4KG203400 Pavir.4KG206700 Pavir.4KG213300 Pavir.4KG214200 Pavir.4KG221800 Pavir.4KG223400 Pavir.4KG224900 Pavir.4KG226900 Pavir.4KG229700 Pavir.4KG229800 Pavir.4KG240000 Pavir.4KG241300 Pavir.4KG244400
Pavir.4KG244500 Pavir.4KG256100 Pavir.4KG260400 Pavir.4KG268500 Pavir.4KG273900 Pavir.4KG278400 Pavir.4KG281400 Pavir.4KG282200 Pavir.4KG287300 Pavir.4KG291300 Pavir.4KG297500 Pavir.4KG298400 Pavir.4KG298800 Pavir.4KG303000 Pavir.4KG310900 Pavir.4KG319400 Pavir.4KG323400 Pavir.4KG331000 Pavir.4KG331900 Pavir.4KG336000 Pavir.4KG340300 Pavir.4KG341600 Pavir.4KG342100 Pavir.4KG350700 Pavir.4KG352900
Pavir.4KG363300 Pavir.4KG365800 Pavir.4KG370900 Pavir.4KG371600 Pavir.4KG373800 Pavir.4KG381200 Pavir.4KG382500 Pavir.4KG382900 Pavir.4KG389600 Pavir.4KG390800 Pavir.4KG398900 Pavir.4NG000600 Pavir.4NG006400 Pavir.4NG011100 Pavir.4NG012500 Pavir.4NG014700 Pavir.4NG017400 Pavir.4NG020500 Pavir.4NG022100 Pavir.4NG022200 Pavir.4NG025100 Pavir.4NG038200 Pavir.4NG039300 Pavir.4NG042800 Pavir.4NG046200
Pavir.4NG050000 Pavir.4NG052200 Pavir.4NG053900 Pavir.4NG062000 Pavir.4NG064900 Pavir.4NG066200 Pavir.4NG074200 Pavir.4NG074800 Pavir.4NG076600 Pavir.4NG077300 Pavir.4NG080800 Pavir.4NG097200 Pavir.4NG106200 Pavir.4NG116200 Pavir.4NG118900 Pavir.4NG129000 Pavir.4NG132000 Pavir.4NG137800 Pavir.4NG146200 Pavir.4NG156900 Pavir.4NG158800 Pavir.4NG162800 Pavir.4NG165900 Pavir.4NG172900 Pavir.4NG175700
Pavir.4NG180900 Pavir.4NG192700 Pavir.4NG199400 Pavir.4NG203800 Pavir.4NG207900 Pavir.4NG216000 Pavir.4NG219400 Pavir.4NG222000 Pavir.4NG222700 Pavir.4NG223700 Pavir.4NG224800 Pavir.4NG237200 Pavir.4NG239200 Pavir.4NG241500 Pavir.4NG249000 Pavir.4NG249800 Pavir.4NG258700 Pavir.4NG260100 Pavir.4NG262100 Pavir.4NG266400 Pavir.4NG267900 Pavir.4NG278100 Pavir.4NG282100 Pavir.4NG285500 Pavir.4NG290600
Pavir.4NG292700 Pavir.4NG296900 Pavir.4NG302000 Pavir.4NG315100 Pavir.4NG319300 Pavir.4NG329300 Pavir.4NG331500 Pavir.4NG334400 Pavir.4NG340100 Pavir.4NG340600 Pavir.5KG001000 Pavir.5KG003800 Pavir.5KG016600 Pavir.5KG017000 Pavir.5KG023600 Pavir.5KG024100 Pavir.5KG028800 Pavir.5KG032200 Pavir.5KG032300 Pavir.5KG033000 Pavir.5KG033700 Pavir.5KG034400 Pavir.5KG037200 Pavir.5KG041200 Pavir.5KG041600
Pavir.5KG042300 Pavir.5KG046600 Pavir.5KG047600 Pavir.5KG051800 Pavir.5KG054100 Pavir.5KG058900 Pavir.5KG061500 Pavir.5KG074100 Pavir.5KG077600 Pavir.5KG079500 Pavir.5KG094600 Pavir.5KG095800 Pavir.5KG096900 Pavir.5KG101800 Pavir.5KG102000 Pavir.5KG106900 Pavir.5KG107000 Pavir.5KG107600 Pavir.5KG112100 Pavir.5KG114300 Pavir.5KG116800 Pavir.5KG117800 Pavir.5KG118800 Pavir.5KG120700 Pavir.5KG124700
Pavir.5KG125800 Pavir.5KG126700 Pavir.5KG130600 Pavir.5KG138400 Pavir.5KG141800 Pavir.5KG143700 Pavir.5KG144400 Pavir.5KG145500 Pavir.5KG145900 Pavir.5KG146100 Pavir.5KG148400 Pavir.5KG152700 Pavir.5KG152900 Pavir.5KG156400 Pavir.5KG160100 Pavir.5KG160800 Pavir.5KG172000 Pavir.5KG179500 Pavir.5KG180800 Pavir.5KG181600 Pavir.5KG181800 Pavir.5KG186400 Pavir.5KG187400 Pavir.5KG200900 Pavir.5KG206600
Pavir.5KG206700 Pavir.5KG207500 Pavir.5KG209800 Pavir.5KG211200 Pavir.5KG214800 Pavir.5KG218600 Pavir.5KG225500 Pavir.5KG225700 Pavir.5KG225800 Pavir.5KG232400 Pavir.5KG232500 Pavir.5KG233800 Pavir.5KG235200 Pavir.5KG237500 Pavir.5KG237700 Pavir.5KG238800 Pavir.5KG241200 Pavir.5KG247300 Pavir.5KG261100 Pavir.5KG271300 Pavir.5KG278600 Pavir.5KG292000 Pavir.5KG293000 Pavir.5KG293100 Pavir.5KG293300
Pavir.5KG293400 Pavir.5KG298600 Pavir.5KG299000 Pavir.5KG299800 Pavir.5KG300200 Pavir.5KG302500 Pavir.5KG304500 Pavir.5KG309400 Pavir.5KG309600 Pavir.5KG314000 Pavir.5KG323500 Pavir.5KG324300 Pavir.5KG332800 Pavir.5KG340800 Pavir.5KG351100 Pavir.5KG359100 Pavir.5KG360500 Pavir.5KG360600 Pavir.5KG365400 Pavir.5KG368600 Pavir.5KG370400 Pavir.5KG382300 Pavir.5KG396400 Pavir.5KG399600 Pavir.5KG419200
Pavir.5KG428100 Pavir.5KG435400 Pavir.5KG442800 Pavir.5KG444300 Pavir.5KG452300 Pavir.5KG455300 Pavir.5KG456000 Pavir.5KG460500 Pavir.5KG465600 Pavir.5KG479600 Pavir.5KG482600 Pavir.5KG488200 Pavir.5KG488500 Pavir.5KG491500 Pavir.5KG495800 Pavir.5KG501800 Pavir.5KG508300 Pavir.5KG517900 Pavir.5KG521900 Pavir.5KG526100 Pavir.5KG526200 Pavir.5KG527000 Pavir.5KG528800 Pavir.5KG529200 Pavir.5KG529500
Pavir.5KG542000 Pavir.5KG542400 Pavir.5KG549600 Pavir.5KG551100 Pavir.5KG552500 Pavir.5KG553800 Pavir.5KG556600 Pavir.5KG556700 Pavir.5KG558000 Pavir.5KG569000 Pavir.5KG572900 Pavir.5KG574300 Pavir.5KG578000 Pavir.5KG578200 Pavir.5KG580400 Pavir.5KG582400 Pavir.5KG585600 Pavir.5KG585700 Pavir.5KG591300 Pavir.5KG593900 Pavir.5KG597100 Pavir.5KG617500 Pavir.5KG625300 Pavir.5KG625800 Pavir.5KG628700
Pavir.5KG631900 Pavir.5KG637800 Pavir.5KG646100 Pavir.5KG646300 Pavir.5KG646400 Pavir.5KG646600 Pavir.5KG648600 Pavir.5KG652500 Pavir.5KG663600 Pavir.5KG665000 Pavir.5KG665100 Pavir.5KG668100 Pavir.5KG671200 Pavir.5KG673100 Pavir.5KG674100 Pavir.5KG678400 Pavir.5KG695900 Pavir.5KG700200 Pavir.5KG707100 Pavir.5KG716700 Pavir.5KG722100 Pavir.5KG725100 Pavir.5KG730500 Pavir.5KG735800 Pavir.5KG736000
Pavir.5KG737600 Pavir.5KG742400 Pavir.5KG748200 Pavir.5KG750300 Pavir.5KG751100 Pavir.5KG752000 Pavir.5KG755700 Pavir.5KG757400 Pavir.5KG764700 Pavir.5KG764800 Pavir.5KG765500 Pavir.5KG766500 Pavir.5KG773400 Pavir.5KG774600 Pavir.5KG776500 Pavir.5KG778700 Pavir.5KG780400 Pavir.5NG003700 Pavir.5NG006600 Pavir.5NG014700 Pavir.5NG015600 Pavir.5NG020900 Pavir.5NG023700 Pavir.5NG030000 Pavir.5NG032600
Pavir.5NG045700 Pavir.5NG045900 Pavir.5NG047500 Pavir.5NG050300 Pavir.5NG061600 Pavir.5NG061700 Pavir.5NG080800 Pavir.5NG082300 Pavir.5NG097700 Pavir.5NG103900 Pavir.5NG104400 Pavir.5NG104500 Pavir.5NG115700 Pavir.5NG119000 Pavir.5NG125300 Pavir.5NG137900 Pavir.5NG138000 Pavir.5NG146000 Pavir.5NG148300 Pavir.5NG148400 Pavir.5NG167600 Pavir.5NG170700 Pavir.5NG172500 Pavir.5NG175100 Pavir.5NG178400

Regulon: Pavir.3KG063600 targets
